Organism: Desulfatibacillum alkenivorans DSM 16219. Proteins placed by automatic annotation (unreviewed entries).

Sub-pathway: L-serine from 3-phospho-D-glycerate
Step 1 of 3: phosphoglycerate dehydrogenase (EC 1.1.1.95); 2-oxoglutarate reductase (EC 1.1.1.399). Genes: SAMN02745216_03918 (A0A1M6ULE6)
  (2R)-3-phosphoglycerate + NAD(+) = 3-phosphooxypyruvate + NADH + H(+) [RHEA:12641]
  (R)-2-hydroxyglutarate + NAD(+) = 2-oxoglutarate + NADH + H(+) [RHEA:49612]
Step 2 of 3: phosphoserine transaminase (EC 2.6.1.52). Genes: serC (SAMN02745216_03917, A0A1M6UL81)
  O-phospho-L-serine + 2-oxoglutarate = 3-phosphooxypyruvate + L-glutamate [RHEA:14329]
  4-(phosphooxy)-L-threonine + 2-oxoglutarate = (R)-3-hydroxy-2-oxo-4-phosphooxybutanoate + L-glutamate [RHEA:16573]

Pathway: L-serine biosynthesis (amino-acid biosynthesis) in Desulfatibacillum alkenivorans DSM 16219.
